EMBL GEMs Mucilaginibacter gossypiicola Gh 48: Valine, leucine and isoleucine degradation
Organism: Mucilaginibacter gossypiicola Gh 48
4 reactions and 3 genes.
The model file names no subsystems; reactions are grouped by the subsystem or pathway that their identifiers have in BiGG, VMH, KEGG or MetaCyc, so a group may be only a fragment of its pathway.

1. 3-hydroxyacyl-CoA dehydratase (3-hydroxyisobutyryl-CoA) (mitochondria), EC 4.2.1.17
   H2O + 2-Methylprop-2-enoyl-CoA -> (S)-3-Hydroxyisobutyryl-CoA  (cytosol)

2. 2 Methylprop 2 enoyl CoA  2 Methylbut 2 enoyl CoA, EC 4.2.1.17
   H2O + Trans-2-Methylbut-2-enoyl-CoA <-> (S)-3-Hydroxy-2-methylbutyryl-CoA  (cytosol)

3. 3 hydroxyacyl CoA dehydrogenase  2 Methylacetoacetyl CoA, EC 1.1.1.35
   NAD+ + (S)-3-Hydroxy-2-methylbutyryl-CoA <-> H+ + NADH + 2-Methyl-3-acetoacetyl-CoA  (cytosol)
   Genes: WP_091214678.1

4. 2-Methylacetyl-CoA thiolase, EC 2.3.1.9
   CoA + 2-Methyl-3-acetoacetyl-CoA -> Acetyl-CoA + Propanoyl-CoA  (cytosol)
   Genes: WP_091211363.1 or WP_091214681.1